Pathway: Carotenoid biosynthesis - Vitis vinifera (wine grape)
KEGG pathway vvi00906
Organism: Vitis vinifera (wine grape) (Eukaryotes > Plants > Eudicots > Grape family)
Projected from a reference pathway through KEGG orthologs, so not all of it need apply to this organism.
Class: Metabolism > Metabolism of terpenoids and polyketides

Lycopene biosynthesis, geranylgeranyl-PP => lycopene (module M00097, complete in this genome)
1) Geranylgeranyl diphosphate => Prephytoene diphosphate. 2 Geranylgeranyl diphosphate <=> Diphosphate + Prephytoene diphosphate (R02065, EC 2.5.1.32). Catalysed by 15-cis-phytoene synthase: 100246195, 100252385, 100262162.
2) Prephytoene diphosphate => 15-cis-Phytoene. Prephytoene diphosphate <=> Diphosphate + 15-cis-Phytoene (R04218, EC 2.5.1.32). Catalysed by 15-cis-phytoene synthase: 100246195, 100252385, 100262162.
3) 15-cis-Phytoene => 15,9'-dicis-Phytofluene. 15-cis-Phytoene + Plastoquinone <=> 15,9'-dicis-Phytofluene + Plastoquinol (R09653, EC 1.3.5.5). Catalysed by 15-cis-phytoene desaturase: PDS1 (100240685).
4) 15,9'-dicis-Phytofluene => 9,15,9'-tricis-zeta-Carotene. 15,9'-dicis-Phytofluene + Plastoquinone <=> 9,15,9'-tricis-zeta-Carotene + Plastoquinol (R09654, EC 1.3.5.5). Catalysed by 15-cis-phytoene desaturase: PDS1.
5) 9,15,9'-tricis-zeta-Carotene <=> 9,9'-dicis-zeta-Carotene (R09655, EC 5.2.1.12). Catalysed by zeta-carotene isomerase: 100258367.
6) 9,9'-dicis-zeta-Carotene => 7,9,9'-tricis-Neurosporene. 9,9'-dicis-zeta-Carotene + Quinone <=> 7,9,9'-tricis-Neurosporene + Hydroquinone (R09656, EC 1.3.5.6). Catalysed by zeta-carotene desaturase: 100245154.
7) 7,9,9'-tricis-Neurosporene => 7,9,7',9'-tetracis-Lycopene. 7,9,9'-tricis-Neurosporene + Quinone <=> 7,9,7',9'-tetracis-Lycopene + Hydroquinone (R09658, EC 1.3.5.6). Catalysed by zeta-carotene desaturase: 100245154.
8) 7,9,7',9'-tetracis-Lycopene <=> Lycopene (R07512, EC 5.2.1.13). Catalysed by prolycopene isomerase: 100263250.
9) From the product of step 2: 15-cis-Phytoene => all-trans-Phytofluene. Reaction R09692. No gene is listed for this step.
10) all-trans-Phytofluene => all-trans-zeta-Carotene. all-trans-Phytofluene + Acceptor <=> all-trans-zeta-Carotene + Reduced acceptor (R04787, EC 1.3.5.5). Catalysed by 15-cis-phytoene desaturase: PDS1.
11) all-trans-zeta-Carotene => all-trans-Neurosporene. all-trans-zeta-Carotene + Reduced acceptor + Oxygen <=> all-trans-Neurosporene + 2 H2O + Acceptor (R04798, EC 1.3.5.6). Catalysed by zeta-carotene desaturase: 100245154.
12) all-trans-Neurosporene => Lycopene. all-trans-Neurosporene + Reduced acceptor + Oxygen <=> Lycopene + Acceptor + 2 H2O (R04800, EC 1.3.5.6). Catalysed by zeta-carotene desaturase: 100245154.

Abscisic acid biosynthesis, plants, 9'-cis-neoxanthin/9-cis-violaxanthin => abscisic acid (module M00372, complete in this genome)
1) 9'-cis-Neoxanthin => Xanthoxin. 9'-cis-Neoxanthin + Oxygen <=> Xanthoxin + C25-Allenic-apo-aldehyde (R06952, EC 1.13.11.51). Catalysed by 9-cis-epoxycarotenoid dioxygenase: NCED1 (100232942), NCED2 (100232943), 100244362, 100251100, CCD4b (100252859), 100254497.
2) New starting compound: 9-cis-Violaxanthin => Xanthoxin. 9-cis-Violaxanthin + Oxygen <=> Xanthoxin + C25-Epoxy-apo-aldehyde (R06953, EC 1.13.11.51). Catalysed by 9-cis-epoxycarotenoid dioxygenase: NCED1, NCED2, 100244362, 100251100, CCD4b, 100254497.
3) Xanthoxin => Abscisic aldehyde. Xanthoxin + NAD+ <=> Abscisic aldehyde + NADH + H+ (R06954, EC 1.1.1.288). Catalysed by xanthoxin dehydrogenase: 100265470.
4) Abscisic aldehyde => Abscisate. Abscisic aldehyde + H2O + Oxygen <=> Abscisate + Hydrogen peroxide (R06957, EC 1.2.3.14). Catalysed by abscisic-aldehyde oxidase: 100255199, 100265098, 100267042.

Lutein biosynthesis, plants, lycopene => lutein (module M01040, complete in this genome)
1) Lycopene <=> delta-Carotene (R06963, EC 5.5.1.18). Catalysed by lycopene epsilon-cyclase: LECY1 (100259482).
2) delta-Carotene <=> alpha-Carotene (R06962, EC 5.5.1.19). Catalysed by lycopene beta-cyclase: 100252133.
3) alpha-Carotene => Zeinoxanthin. alpha-Carotene + 2 Reduced ferredoxin + H+ + Oxygen <=> Zeinoxanthin + 2 Oxidized ferredoxin + H2O (R07530, EC 1.14.15.24, 1.14.-.-). Catalysed by beta-carotene 3-hydroxylase: BCH1 (100232875), 100268009; beta-ring hydroxylase: 100240996.
4) Zeinoxanthin => Lutein. Zeinoxanthin + [Reduced NADPH---hemoprotein reductase] + Oxygen <=> Lutein + [Oxidized NADPH---hemoprotein reductase] + H2O (R07531, EC 1.14.14.158). Catalysed by carotenoid epsilon hydroxylase: 100243621.

Xanthophyll cycle (module M01046, complete in this genome)
1) Violaxanthin => Antheraxanthin. Violaxanthin + Ascorbate <=> Antheraxanthin + Dehydroascorbate + H2O (R07178, EC 1.23.5.1). Catalysed by violaxanthin de-epoxidase: 100257865.
2) Antheraxanthin => Zeaxanthin. Antheraxanthin + Ascorbate <=> Zeaxanthin + Dehydroascorbate + H2O (R07179, EC 1.23.5.1). Catalysed by violaxanthin de-epoxidase: 100257865.
3) Zeaxanthin => Antheraxanthin. Zeaxanthin + 2 Reduced ferredoxin + 2 H+ + Oxygen <=> Antheraxanthin + 2 Oxidized ferredoxin + H2O (R06946, EC 1.14.15.21). Catalysed by zeaxanthin epoxidase: ZEP (100232944), 100257960.
4) Antheraxanthin => Violaxanthin. Antheraxanthin + 2 Reduced ferredoxin + 2 H+ + Oxygen <=> Violaxanthin + 2 Oxidized ferredoxin + H2O (R06947, EC 1.14.15.21). Catalysed by zeaxanthin epoxidase: ZEP, 100257960.

Zeaxanthin biosynthesis, lycopene => beta-carotene => zeaxanthin (module M01045, complete in this genome)
1) Lycopene <=> gamma-Carotene (R05341, EC 5.5.1.19). Catalysed by lycopene beta-cyclase: 100252133.
2) gamma-Carotene <=> beta-Carotene (R03824, EC 5.5.1.19). Catalysed by lycopene beta-cyclase: 100252133.
3) beta-Carotene => beta-Cryptoxanthin. beta-Carotene + 2 Reduced ferredoxin + H+ + Oxygen <=> beta-Cryptoxanthin + 2 Oxidized ferredoxin + H2O (R07558, EC 1.14.15.24, 1.14.-.-). Catalysed by beta-carotene 3-hydroxylase: BCH1, 100268009; beta-ring hydroxylase: 100240996.
4) beta-Cryptoxanthin => Zeaxanthin. beta-Cryptoxanthin + 2 Reduced ferredoxin + H+ + Oxygen <=> Zeaxanthin + 2 Oxidized ferredoxin + H2O (R07559, EC 1.14.15.24, 1.14.-.-). Catalysed by beta-carotene 3-hydroxylase: BCH1, 100268009; beta-ring hydroxylase: 100240996.

Further reactions
* Canthaxanthin => Phoenicoxanthin. Canthaxanthin + 2 Reduced ferredoxin + H+ + Oxygen <=> Phoenicoxanthin + 2 Oxidized ferredoxin + H2O (R07568, EC 1.14.15.24). Catalysed by beta-carotene 3-hydroxylase: BCH1, 100268009.
* Phoenicoxanthin => Astaxanthin. Phoenicoxanthin + 2 Reduced ferredoxin + H+ + Oxygen <=> Astaxanthin + 2 Oxidized ferredoxin + H2O (R07572, EC 1.14.15.24). Catalysed by beta-carotene 3-hydroxylase: BCH1, 100268009.
* Prephytoene diphosphate => 15-cis-Phytoene. Prephytoene diphosphate <=> all-trans-Phytoene + Diphosphate (R07270, EC 2.5.1.32). Catalysed by 15-cis-phytoene synthase: 100246195, 100252385, 100262162.
* 15-cis-Phytoene => all-trans-Phytofluene. all-trans-Phytoene + Acceptor <=> all-trans-Phytofluene + Reduced acceptor (R04786, EC 1.3.5.5). Catalysed by 15-cis-phytoene desaturase: PDS1.
* all-trans-Neurosporene <=> beta-Zeacarotene (R04801, EC 5.5.1.19). Catalysed by lycopene beta-cyclase: 100252133.
* beta-Zeacarotene <=> 7,8-Dihydro-beta-carotene (R07856, EC 5.5.1.19). Catalysed by lycopene beta-cyclase: 100252133.
* Abscisate => 8'-Hydroxyabscisate. Abscisate + [Reduced NADPH---hemoprotein reductase] + Oxygen <=> 8'-Hydroxyabscisate + [Oxidized NADPH---hemoprotein reductase] + H2O (R07202, EC 1.14.14.137). Catalysed by (+)-abscisic acid 8'-hydroxylase: 100245540, 100246968, HYD3 (100257861), 100260462, HYD2 (100264783).
* Abscisate => Abscisic acid glucose ester. Abscisate + UDP-glucose <=> Abscisic acid glucose ester + UDP (R07575, EC 2.4.1.263). Catalysed by abscisate beta-glucosyltransferase: 100248565.
* delta-Carotene <=> epsilon-Carotene (R07840, EC 5.5.1.18). Catalysed by lycopene epsilon-cyclase: LECY1.
* alpha-Carotene => alpha-Cryptoxanthin. alpha-Carotene + [Reduced NADPH---hemoprotein reductase] + Oxygen <=> alpha-Cryptoxanthin + [Oxidized NADPH---hemoprotein reductase] + H2O (R07850, EC 1.14.14.158). Catalysed by carotenoid epsilon hydroxylase: 100243621.
* alpha-Cryptoxanthin => Lutein. alpha-Cryptoxanthin + 2 Reduced ferredoxin + H+ + Oxygen <=> Lutein + 2 Oxidized ferredoxin + H2O (R07851, EC 1.14.15.24). Catalysed by beta-carotene 3-hydroxylase: BCH1, 100268009.
* beta-Carotene <=> 9-cis-beta-Carotene (R10282, EC 5.2.1.14). Catalysed by beta-carotene isomerase: 100853223.
* 9-cis-beta-Carotene => 9-cis-10'-Apo-beta-carotenal. 9-cis-beta-Carotene + Oxygen <=> 9-cis-10'-Apo-beta-carotenal + beta-Ionone (R10557, EC 1.13.11.68). Catalysed by 9-cis-beta-carotene 9',10'-cleaving dioxygenase: 100242750.
* 9-cis-10'-Apo-beta-carotenal => Carlactone. 9-cis-10'-Apo-beta-carotenal + 2 Oxygen <=> Carlactone + (2E,4E,6E)-7-Hydroxy-4-methylhepta-2,4,6-trienal (R10558, EC 1.13.11.69). Catalysed by carlactone synthase / all-trans-10'-apo-beta-carotenal 13,14-cleaving dioxygenase: 100250765.
* Carlactone <=> (11R)-Carlactonoic acid (R13560). Catalysed by carlactone C-19 oxidase: 100243924.
* (11R)-Carlactonoic acid => (11R)-Methyl carlactonoate. (11R)-Carlactonoic acid + S-Adenosyl-L-methionine <=> (11R)-Methyl carlactonoate + S-Adenosyl-L-homocysteine (R13561, EC 2.1.1.-). Catalysed by carlactonoate methyltransferase: 100241069.
* (11R)-Methyl carlactonoate => (11R)-Hydroxymethyl carlactonoate. (11R)-Methyl carlactonoate + 2-Oxoglutarate + Oxygen <=> (11R)-Hydroxymethyl carlactonoate + Succinate + CO2 (R13562, EC 1.14.11.-). Catalysed by methylcarlactonoate oxidoreductase: 100263198.
* Echinenone => 3'-Hydroxyechinenone. Echinenone + 2 Reduced ferredoxin + H+ + Oxygen <=> 3'-Hydroxyechinenone + 2 Oxidized ferredoxin + H2O (R07561, EC 1.14.15.24). Catalysed by beta-carotene 3-hydroxylase: BCH1, 100268009.
* 3'-Hydroxyechinenone => Adonixanthin. 3'-Hydroxyechinenone + 2 Reduced ferredoxin + H+ + Oxygen <=> Adonixanthin + 2 Oxidized ferredoxin + H2O (R07569, EC 1.14.15.24). Catalysed by beta-carotene 3-hydroxylase: BCH1, 100268009.
* Echinenone => 3-Hydroxyechinenone. Echinenone + 2 Reduced ferredoxin + H+ + Oxygen <=> 3-Hydroxyechinenone + 2 Oxidized ferredoxin + H2O (R07562, EC 1.14.15.24). Catalysed by beta-carotene 3-hydroxylase: BCH1, 100268009.
* 3-Hydroxyechinenone => Adonixanthin. 3-Hydroxyechinenone + 2 Reduced ferredoxin + H+ + Oxygen <=> Adonixanthin + 2 Oxidized ferredoxin + H2O (R07570, EC 1.14.15.24). Catalysed by beta-carotene 3-hydroxylase: BCH1, 100268009.
* Violaxanthin <=> Capsorubin (R07320, EC 5.3.99.8). Catalysed by capsanthin/capsorubin synthase: LBCY1 (100246737).
* Antheraxanthin <=> Capsanthin (R07321, EC 5.3.99.8). Catalysed by capsanthin/capsorubin synthase: LBCY1.

Modules complete in this genome
* Abscisic acid biosynthesis, plants, 9'-cis-neoxanthin/9-cis-violaxanthin => abscisic acid (M00372)
* Lycopene biosynthesis, geranylgeranyl-PP => lycopene (M00097)
* Lutein biosynthesis, plants, lycopene => lutein (M01040)
* Xanthophyll cycle (M01046)
* Zeaxanthin biosynthesis, lycopene => beta-carotene => zeaxanthin (M01045)
